Aminoacyl-tRNA biosynthesis - Alicyclobacillus curvatus
KEGG pathway acur00970
Organism: Alicyclobacillus curvatus (Prokaryotes > Bacteria > Bacilli > Alicyclobacillus)
The steps and any description are KEGG's general ones. This genome's genes are matched to them by orthology.
Class: Genetic Information Processing > Translation

Reactions
* L-Asparaginyl-tRNA(Asn) => L-Aspartyl-tRNA(Asn). L-Asparaginyl-tRNA(Asn) + L-Glutamate + Orthophosphate + ADP <=> L-Aspartyl-tRNA(Asn) + L-Glutamine + ATP + H2O (R04212, EC 6.3.5.6). Catalysed by aspartyl-tRNA(Asn)/glutamyl-tRNA(Gln) amidotransferase subunit A: JZ785_08490, gatA (JZ785_14445), JZ785_23270; aspartyl-tRNA(Asn)/glutamyl-tRNA(Gln) amidotransferase subunit B: gatB (JZ785_14440); aspartyl-tRNA(Asn)/glutamyl-tRNA(Gln) amidotransferase subunit C: gatC (JZ785_14450).
* L-Glutamate => L-Glutamyl-tRNA(Gln). ATP + L-Glutamate + tRNA(Gln) <=> AMP + Diphosphate + L-Glutamyl-tRNA(Gln) (R03651, EC 6.1.1.24). Catalysed by nondiscriminating glutamyl-tRNA synthetase: JZ785_16780.
* Glutaminyl-tRNA => L-Glutamyl-tRNA(Gln). Glutaminyl-tRNA + L-Glutamate + Orthophosphate + ADP <=> L-Glutamyl-tRNA(Gln) + L-Glutamine + ATP + H2O (R03905, EC 6.3.5.7). Catalysed by aspartyl-tRNA(Asn)/glutamyl-tRNA(Gln) amidotransferase subunit A: JZ785_08490, gatA, JZ785_23270; aspartyl-tRNA(Asn)/glutamyl-tRNA(Gln) amidotransferase subunit B: gatB; aspartyl-tRNA(Asn)/glutamyl-tRNA(Gln) amidotransferase subunit C: gatC.
* L-Glutamate => L-Glutamyl-tRNA(Glu). tRNA(Glu) + L-Glutamate + ATP <=> L-Glutamyl-tRNA(Glu) + Diphosphate + AMP (R05578, EC 6.1.1.17, 6.1.1.24). Catalysed by glutamyl-tRNA synthetase: JZ785_05115; nondiscriminating glutamyl-tRNA synthetase: JZ785_16780.

Other genes on the map
* JZ785_07700: tRNA-Ala [K14218]
* JZ785_09165: tRNA-Ala [K14218]
* JZ785_16125: tRNA-Ala [K14218]
* JZ785_26965: tRNA-Ala [K14218]
* JZ785_05200: tRNA-Arg [K14219]
* JZ785_07710: tRNA-Arg [K14219]
* JZ785_09080: tRNA-Arg [K14219]
* JZ785_09175: tRNA-Arg [K14219]
* JZ785_15780: tRNA-Arg [K14219]
* JZ785_18420: tRNA-Arg [K14219]
* JZ785_07695: tRNA-Asn [K14220]
* JZ785_09160: tRNA-Asn [K14220]
* JZ785_16120: tRNA-Asn [K14220]
* JZ785_09140: tRNA-Asp [K14221]
* JZ785_09215: tRNA-Asp [K14221]
* JZ785_12800: tRNA-Asp [K14221]
* JZ785_17245: tRNA-Asp [K14221]
* JZ785_26980: tRNA-Cys [K14222]
* JZ785_27130: tRNA-Cys [K14222]
* JZ785_05120: tRNA-Gln [K14223]
* JZ785_07715: tRNA-Gln [K14223]
* JZ785_12815: tRNA-Gln [K14223]
* JZ785_05125: tRNA-Glu [K14224]
* JZ785_09155: tRNA-Glu [K14224]
* JZ785_12810: tRNA-Glu [K14224]
* JZ785_12820: tRNA-Glu [K14224]
* JZ785_05195: tRNA-Gly [K14225]
* JZ785_06210: tRNA-Gly [K14225]
* JZ785_10665: tRNA-Gly [K14225]
* JZ785_16140: tRNA-Gly [K14225]
* JZ785_23860: tRNA-Gly [K14225]
* JZ785_23950: tRNA-Gly [K14225]
* JZ785_26975: tRNA-Gly [K14225]
* JZ785_07720: tRNA-His [K14226]
* JZ785_09135: tRNA-Ile [K14227]
* JZ785_09210: tRNA-Ile [K14227]
* JZ785_12795: tRNA-Ile [K14227]
* JZ785_04945: tRNA-Leu [K14228]
* JZ785_06065: tRNA-Leu [K14228]
* JZ785_09170: tRNA-Leu [K14228]
* JZ785_16130: tRNA-Leu [K14228]
* JZ785_25000: tRNA-Leu [K14228]
* JZ785_27335: tRNA-Leu [K14228]
* JZ785_05130: tRNA-Lys [K14229]
* JZ785_10675: tRNA-Lys [K14229]
* JZ785_12805: tRNA-Lys [K14229]
* JZ785_16135: tRNA-Lys [K14229]
* JZ785_17240: tRNA-Lys [K14229]
* JZ785_08960: tRNA-Met [K14230]
* JZ785_09145: tRNA-Met [K14230]
* JZ785_16095: tRNA-Met [K14230]
* JZ785_17235: tRNA-Met [K14230]
* JZ785_17250: tRNA-Met [K14230]
* JZ785_23865: tRNA-Ile [K14230]
* JZ785_16110: tRNA-Phe [K14231]
* JZ785_26970: tRNA-Phe [K14231]
* JZ785_07705: tRNA-Pro [K14232]
* JZ785_14480: tRNA-Pro [K14232]
* JZ785_16105: tRNA-Pro [K14232]
* JZ785_07680: tRNA-Ser [K14233]
* JZ785_08965: tRNA-Ser [K14233]
* JZ785_10660: tRNA-Ser [K14233]
* JZ785_17200: tRNA-Ser [K14233]
* JZ785_07690: tRNA-Thr [K14234]
* JZ785_07735: tRNA-Thr [K14234]
* JZ785_16090: tRNA-Thr [K14234]
* JZ785_16115: tRNA-Thr [K14234]
* JZ785_07725: tRNA-Trp [K14235]
* JZ785_07730: tRNA-Tyr [K14236]
* JZ785_15785: tRNA-Tyr [K14236]
* JZ785_07685: tRNA-Val [K14237]
* JZ785_09150: tRNA-Val [K14237]
* JZ785_16100: tRNA-Val [K14237]
* JZ785_27385: tRNA-Val [K14237]
* JZ785_00610: tRNA-Sec [K14238]
